# Cytoskeleton organisation > endoplasmic reticulum-cytoskeleton-plasma membrane interface > contact site protein (VAP27)

Organism: Physcomitrium patens
Source: MapMan bin assignment (MapMan store resource 542)

Genes assigned to this bin (3):
- pp3c24_5010v3.1
- pp3c23_8610v3.1
- pp3c20_18330v3.1

Identifier: 20.7.5
Parent bin: Cytoskeleton organisation > endoplasmic reticulum-cytoskeleton-plasma membrane interface
